One subsystem of EMBL GEMs Moraxella atlantae NBRC 14588, a genome-scale metabolic model of Moraxella atlantae NBRC 14588: 6 reactions and 4 genes.
The model file names no subsystems; reactions are grouped by the subsystem or pathway that their identifiers have in BiGG, VMH, KEGG or MetaCyc, so a group may be only a fragment of its pathway.

1. Nicotinate-mononucleotide adenylyltransferase, EC 6.3.5.1
   ATP + Deamino-NAD+ + L-Glutamine + H2O -> AMP + L-Glutamate + H+ + NAD+ + Diphosphate  (cytosol)
   Genes: WP_067058577.1

2. Nicotinate D-ribonucleotide synthase (ATP), EC 2.7.1.173
   ATP + Nicotinate D-ribonucleoside -> ADP + H+ + Nicotinate D-ribonucleotide  (cytosol)
   Genes: WP_067056776.1 or WP_079351956.1

3. 5'-nucleotidase, EC 3.1.3.5
   H2O + Nicotinate D-ribonucleotide -> Phosphate + Nicotinate D-ribonucleoside  (cytosol)

4. Nicotinamide ribonucleotide phosphohydrolase, EC 3.1.3.5
   H2O + NMN -> Phosphate + N Ribosylnicotinamide C11H15N2O5  (cytosol)
   Genes: WP_067056776.1 or WP_079351956.1

5. Purine nucleoside phosphorylase, EC 2.4.2.1
   Phosphate + N Ribosylnicotinamide C11H15N2O5 <-> H+ + Nicotinamide + Alpha-D-Ribose 1-phosphate  (cytosol)

6. NMN synthetase, EC 2.4.2.12
   H+ + Nicotinamide + 5-Phospho-alpha-D-ribose 1-diphosphate -> NMN + Diphosphate  (cytosol)
   Genes: WP_067057096.1

Genes: WP_067058577.1, WP_067056776.1, WP_079351956.1, WP_067057096.1

Subsystem: NAD Metabolism